Toll-like receptor signaling pathway - Pelecanus crispus (Dalmatian pelican)
KEGG pathway pcri04620
Organism: Pelecanus crispus (Dalmatian pelican) (Eukaryotes > Animals > Birds > other Neoaves)
Projected from a reference pathway through KEGG orthologs, so not all of it need apply to this organism.
Class: Organismal Systems > Immune system

Interactions and regulation (reference wiring, genes placed by orthology):
- Key: -> activation, -| inhibition, => induced expression, =| repressed expression, --- binding, -+- dissociation, ..> indirect effect, -/- lost interaction, ... state change.
- 104035250 [TLR2] -> RAC1; the complex of MYD88 + TOLLIP + TIRAP
- RAC1 -> PIK3CB group (PIK3CB, PIK3CA, PIK3CD, PIK3R3, PIK3R1)
- PIK3CB group -> AKT1/AKT3 (indirect effect)
- AKT1/AKT3 -> NFKB1 (indirect effect)
- NFKB1 => IL1B; IL12A/IL12B; 104033405 [IL8]/104033411 [IL8]/104033428 [IL8]; CCL5; 104028878 [CCL3]; 104034623 [CCL4]/104034624 [CCL4]
- LY96 --- TLR4
- TLR4 -> MYD88; TICAM2
- TICAM2 -> TICAM1
- TICAM1 -> TRAF3; the complex of TRAF6 + RIPK1
- MYD88 -> IRAK4; FADD
- FADD -> 104032112 [CASP8]
- IRAK4 -> TRAF6
- 104027571 [TLR6] --- 104035250 [TLR2]
- the complex of MYD88 + TIRAP -> TRAF6
- TAB1 --- TAB2
- the complex of IKBKB + CHUK -> NFKB1
- IKBKB phosphorylates NFKBIA
- NFKBIA -| NFKB1
- TLR5 -> MYD88
- RIPK1 -| TRAF6
- MAP3K8 -| NFKB1
- MAP3K8 phosphorylates MAP2K1/MAP2K2
- MAP2K1/MAP2K2 phosphorylates MAPK1
- MAPK1 -> JUN
- JUN => IL1B; IL12A/IL12B; 104033405 [IL8]/104033411 [IL8]/104033428 [IL8]; CCL5; 104028878 [CCL3]; 104034623 [CCL4]/104034624 [CCL4]
- MAP2K3/MAP2K6 phosphorylates MAPK11 group (MAPK11, MAPK12, MAPK13, MAPK14)
- MAPK11 group -> JUN
- MAP2K4 phosphorylates MAPK9 group (MAPK9, MAPK8, MAPK10, 104034464 [JNK])
- MAPK9 group phosphorylates JUN
- TLR3 -> TICAM1
- TLR7 --- MYD88
- IRAK4 --- TRAF6
- 104033504 [IFNA] -> IFNAR1/IFNAR2
- IFNAR1/IFNAR2 -> JAK1; TYK2
- TYK2 -> STAT1
- JAK1 -> STAT1

Genes:
- 104035250: toll-like receptor 2 type-1 [K10159]
- 104027571: toll-like receptor 10 [K10169]
- LY96 (104023730): lymphocyte antigen 96 [K05400]
- TLR3 (104033539): toll-like receptor 3 [K05401]
- TLR4 (104030095): LOW QUALITY PROTEIN: toll-like receptor 4 [K10160]
- TLR5 (104032919): toll-like receptor 5 [K10168]
- TLR7 (104026425): toll-like receptor 7 [K05404]
- RAC1 (104037163): ras-related C3 botulinum toxin substrate 1 [K04392]
- PIK3CB (104032071): phosphatidylinositol 4,5-bisphosphate 3-kinase catalytic subunit beta isoform [K00922; EC 2.7.1.153]
- PIK3CA (104032835): phosphatidylinositol 4,5-bisphosphate 3-kinase catalytic subunit alpha isoform [K00922; EC 2.7.1.153]
- PIK3CD (104033091): phosphatidylinositol 4,5-bisphosphate 3-kinase catalytic subunit delta isoform [K00922; EC 2.7.1.153]
- PIK3R3 (104027580): LOW QUALITY PROTEIN: phosphatidylinositol 3-kinase regulatory subunit gamma [K02649]
- PIK3R1 (104038243): phosphatidylinositol 3-kinase regulatory subunit alpha isoform X1 [K02649]
- AKT1 (104030418): RAC-alpha serine/threonine-protein kinase [K04456; EC 2.7.11.1]
- AKT3 (104032465): RAC-gamma serine/threonine-protein kinase isoform X1 [K04456; EC 2.7.11.1]
- TOLLIP (104031347): toll-interacting protein [K05402]
- MYD88 (104026211): myeloid differentiation primary response protein MyD88 [K04729]
- TIRAP (104028206): toll/interleukin-1 receptor domain-containing adapter protein [K05403]
- FADD (104025288): FAS-associated death domain protein [K02373]
- 104032112: caspase-8-like [K04398; EC 3.4.22.61]
- IRAK4 (104024819): interleukin-1 receptor-associated kinase 4 [K04733; EC 2.7.11.1]
- TRAF6 (104023738): TNF receptor-associated factor 6 [K03175; EC 2.3.2.27]
- TAB1 (104024811): TGF-beta-activated kinase 1 and MAP3K7-binding protein 1 [K04403]
- TAB2 (104028690): LOW QUALITY PROTEIN: TGF-beta-activated kinase 1 and MAP3K7-binding protein 2 [K04404]
- CHUK (104039002): inhibitor of nuclear factor kappa-B kinase subunit alpha [K04467; EC 2.7.11.10]
- IKBKB (104024544): inhibitor of nuclear factor kappa-B kinase subunit beta [K07209; EC 2.7.11.10]
- NFKBIA (104025795): NF-kappa-B inhibitor alpha [K04734]
- NFKB1 (104032224): nuclear factor NF-kappa-B p105 subunit [K02580]
- MAP3K8 (104028584): mitogen-activated protein kinase kinase kinase 8 [K04415; EC 2.7.11.25]
- MAP2K1 (104025495): dual specificity mitogen-activated protein kinase kinase 1 [K04368; EC 2.7.12.2]
- MAP2K2 (104024608): dual specificity mitogen-activated protein kinase kinase 2 [K04369; EC 2.7.12.2]
- MAPK1 (104038181): mitogen-activated protein kinase 1 [K04371; EC 2.7.11.24]
- MAP2K3 (104033009): dual specificity mitogen-activated protein kinase kinase 3 [K04432; EC 2.7.12.2]
- MAP2K6 (104033039): dual specificity mitogen-activated protein kinase kinase 6 [K04433; EC 2.7.12.2]
- MAP2K4 (104025559): LOW QUALITY PROTEIN: dual specificity mitogen-activated protein kinase kinase 4-like [K04430; EC 2.7.12.2]
- MAPK11 (104025822): mitogen-activated protein kinase 11-like [K04441; EC 2.7.11.24]
- MAPK12 (104027053): mitogen-activated protein kinase 12 [K04441; EC 2.7.11.24]
- MAPK13 (104038309): mitogen-activated protein kinase 13 [K04441; EC 2.7.11.24]
- MAPK14 (104038310): mitogen-activated protein kinase 14 [K04441; EC 2.7.11.24]
- MAPK9 (104028500): mitogen-activated protein kinase 9 isoform X1 [K04440; EC 2.7.11.24]
- MAPK8 (104029380): mitogen-activated protein kinase 8 [K04440; EC 2.7.11.24]
- MAPK10 (104034219): mitogen-activated protein kinase 10-like [K04440; EC 2.7.11.24]
- 104034464: mitogen-activated protein kinase 10-like [K04440; EC 2.7.11.24]
- JUN (104026787): transcription factor AP-1 [K04448]
- IL1B (104039077): interleukin-1 receptor antagonist protein-like [K04519]
- IL12A (104026598): interleukin-12 subunit alpha [K05406]
- IL12B (104024355): interleukin-12 subunit beta [K05425]
- 104033405: interleukin-8-like [K10030]
- 104033411: interleukin-8-like [K10030]
- 104033428: interleukin-8-like [K10030]
- CCL5 (104034622): C-C motif chemokine 5 [K12499]
- 104028878: C-C motif chemokine 3-like [K05408]
- 104034623: C-C motif chemokine 4-like [K12964]
- 104034624: C-C motif chemokine 4 homolog isoform X1 [K12964]
- TICAM2 (104027628): LOW QUALITY PROTEIN: TIR domain-containing adapter molecule 2 [K05409]
- TICAM1 (104025637): TIR domain-containing adapter molecule 1 [K05842]
- RIPK1 (104024831): receptor-interacting serine/threonine-protein kinase 1 [K02861; EC 2.7.11.1]
- SPP1 (104037016): osteopontin [K06250]
- TRAF3 (104028508): TNF receptor-associated factor 3-like [K03174]
- CD40 (104030185): tumor necrosis factor receptor superfamily member 5-like [K03160]
- CD80 (104029713): T-lymphocyte activation antigen CD80 [K05412]
- CD86 (104026579): T-lymphocyte activation antigen CD86-like [K05413]
- 104033504: interferon epsilon-like [K05414]
- IFNAR1 (104037318): interferon alpha/beta receptor 1 [K05130]
- IFNAR2 (104033371): interferon alpha/beta receptor 2 [K05131]
- JAK1 (104023978): tyrosine-protein kinase JAK1 [K11217; EC 2.7.10.2]
- TYK2 (104028675): LOW QUALITY PROTEIN: non-receptor tyrosine-protein kinase TYK2 [K11219; EC 2.7.10.2]
- STAT1 (104024447): LOW QUALITY PROTEIN: signal transducer and activator of transcription 1-alpha/beta [K11220]
